One subsystem of AGORA2 Salmonella bongori N268 08, a genome-scale metabolic model of Salmonella bongori N268 08, version 2.01: 12 reactions and 11 genes.

1. 3-Hydroxyphenylacetate,NADH:oxygen oxidoreductase (3-hydroxylating), EC 1.14.13.3
   3-Hydroxyphenylacetate + H+ + NADH + O2 => (3,4-dihydroxyphenyl)acetate + H2O + NAD+  (cytosol)
   Genes: A464_RS05085

2. 3,4-dihydroxyphenylacetate 2,3-dioxygenase, EC 1.13.11.15
   (3,4-dihydroxyphenyl)acetate + O2 => 5-Carboxymethyl-2-hydroxymuconate semialdehyde + H+  (cytosol)
   Genes: A464_RS05105

3. 4 carboxy 2 hydroxymuconate 6 semialdehyde dehydrogenase, EC 1.1.1.312
   5-Carboxymethyl-2-hydroxymuconate semialdehyde + H2O + NAD+ => 5-Carboxymethyl-2-hydroxymuconate + 2 H+ + NADH  (cytosol)
   Genes: A464_RS05100

4. 5 carboxymethyl 2 hydroxymuconate delta isomerase, EC 5.3.3.10
   5-Carboxymethyl-2-hydroxymuconate <=> 5-Carboxy-2-oxohept-3-enedioate  (cytosol)
   Genes: A464_RS05110

5. 5 carboxy 2 oxohept 3 enedioate decarboxylation, EC 4.1.1.68
   5-Carboxy-2-oxohept-3-enedioate + H+ => 2-Hydroxyhepta-2-4-dienedioate + CO2  (cytosol)
   Genes: A464_RS05095

6. 2-hydroxyhepta-2,4-diene-1,7-dioate isomerase, EC 4.1.1.68
   2-Hydroxyhepta-2-4-dienedioate <=> 2-Oxohept-3-ene-1,7-dioate  (cytosol)
   Genes: A464_RS05095

7. 2-oxo-hept-3-ene-1,7-dioate hydratase, EC 4.2.1.-
   2-Oxohept-3-ene-1,7-dioate + H2O => 2,4-Dihydroxyhept-2-enedioate  (cytosol)
   Genes: A464_RS05115

8. 2,4-dihydroxyhept-2-ene-1,7-dioic acid aldolase, EC 4.1.2.52
   2,4-Dihydroxyhept-2-enedioate => Pyruvate + Succinic semialdehyde  (cytosol)
   Genes: A464_RS05120

9. 4-hydroxyphenylacetate,nadh[c]:oxygen oxidoreductase (3-hydroxylating), EC 1.14.13.3
   4-hydroxyphenylacetate + H+ + NADH + O2 => (3,4-dihydroxyphenyl)acetate + H2O + NAD+  (cytosol)
   Genes: A464_RS05085

10. prephenate dehydrogenase, EC 1.3.1.12
   NAD+ + Prephenate => 3-(4-hydroxyphenyl)pyruvate + CO2 + NADH  (cytosol)
   Genes: A464_RS13155

11. Tyrosine Transaminase, EC 2.6.1.1, 2.6.1.5, 2.6.1.57, 2.6.1.9
   2-Oxoglutarate + L-tyrosine <=> 3-(4-hydroxyphenyl)pyruvate + L-glutamate  (cytosol)
   Genes: A464_RS04490 or A464_RS20540 or (A464_RS10620 and unknown gene)

12. PrephenateNADP+ oxidoreductase(decarboxylating), EC 1.3.1.13
   NADP+ + Prephenate => 3-(4-hydroxyphenyl)pyruvate + CO2 + NADPH  (cytosol)
   Genes: A464_RS13155

Subsystem: Tyrosine metabolism